MapMan bin: Phytohormone action > signalling peptides > NCRP (non-cysteine-rich-peptide) category > CEP-peptide activity > CEP-peptide receptor (CEPR)
Species: Davidia involucrata
Database: MapMan bin assignment (PLAZA 5.0)
Identifier: 11.10.1.3.2
Parent bin: Phytohormone action > signalling peptides > NCRP (non-cysteine-rich-peptide) category > CEP-peptide activity

Genes assigned to this bin (4):
- Dinv19852
- Dinv22030
- Dinv41781
- Dinv44905
